Nitrogen metabolism in Serendipita vermifera MAFF 305830

Class: Energy metabolism. Proteins placed by automatic annotation (unreviewed entries).

Member: glutamate synthase (NADH) (EC 1.4.1.14). Genes: M408DRAFT_326941 (A0A0C2XTW7)
  2 L-glutamate + NAD(+) = L-glutamine + 2-oxoglutarate + NADH + H(+) [RHEA:13753]
